Gut microbiome atlas model msp_1064: Biotin metabolism
Organism: unclassified Veillonellaceae (metagenomic species pangenome msp_1064)
6 reactions.
The model file names no subsystems; reactions are grouped by the subsystem or pathway that their identifiers have in BiGG, VMH, KEGG or MetaCyc, so a group may be only a fragment of its pathway.

1. Biotin:CoA ligase (AMP-forming), EC 6.2.1.11, 6.3.4.9, 6.3.4.10, 6.3.4.11, 6.3.4.15
   PPi + Biotinyl-5-AMP -> ATP + H+ + BIOT  (cytosol)

2. 7,8-Diaminononanoate:carbon-dioxide cyclo-ligase, EC 6.3.3.3
   ATP + CO2 + 7-8-Diaminononanoate -> ADP + Phosphate + 3 H+ + Dethiobiotin  (cytosol)

3. 6-Carboxyhyxanoate:CoA ligase (AMP-forming), EC 6.2.1.14
   ATP + CoA + H+ + Pimelate -> PPi + AMP + Pimeloyl-CoA  (cytosol)

4. 6-Carboxyhexanoyl-CoA:L-alanine C-carboxyhexanoyltransferase, EC 2.3.1.47
   L-Alanine + H+ + Pimeloyl-CoA -> CoA + CO2 + 8-Amino-7-oxononanoate  (cytosol)

5. S-Adenosyl-L-methionine:8-amino-7-oxononanoate aminotransferase, EC 2.6.1.62
   7-8-Diaminononanoate + S-Adenosyl-4-methylthio-2-oxobutanoate -> S-Adenosyl-L-methionine + 8-Amino-7-oxononanoate  (cytosol)

6. Biotinyl-5'-AMP:apo-[carboxylase] ligase (AMP-forming), EC 6.3.4.9, 6.3.4.10, 6.3.4.11, 6.3.4.15
   Biotinyl-5-AMP + Apo-[carboxylase] -> AMP + Holo-[carboxylase]  (cytosol)